One subsystem of EMBL GEMs Streptomyces azureus ATCC 14921, a genome-scale metabolic model of Streptomyces azureus ATCC 14921: 8 reactions and 9 genes.
The model file names no subsystems; reactions are grouped by the subsystem or pathway that their identifiers have in BiGG, VMH, KEGG or MetaCyc, so a group may be only a fragment of its pathway.

- 4-Hydroxybenzoate + H+ + NADPH + O2 -> H2O + NADP+ + 3,4-Dihydroxybenzoate in the cytosol. 4 hydroxybenzoate NADPHoxygen oxidoreductase  3 hydroxylating (EC 1.14.13.33), encoded by WP_059424403.1.
- O2 + 3,4-Dihydroxybenzoate -> 2 H+ + Cis,cis-Butadiene-1,2,4-tricarboxylate in the cytosol. Protocatechuate 3 4 dioxygenase (EC 1.13.11.3), encoded by WP_059415711.1 and WP_059415737.1.
- H+ + Cis,cis-Butadiene-1,2,4-tricarboxylate -> 4-Carboxymuconolactone in the cytosol. MUCCY kt (EC 5.5.1.2), encoded by WP_078945141.1.
- H+ + 4-Carboxymuconolactone -> CO2 + 5-Oxo-4,5-dihydrofuran-2-acetate in the cytosol. 4CMLCL kt (EC 4.1.1.44), encoded by WP_059422996.1.
- H2O + 5-Oxo-4,5-dihydrofuran-2-acetate -> H+ + 3-Oxoadipate in the cytosol. 3-oxoadipate enol-lactone hydrolase (EC 3.1.1.24), encoded by WP_059417050.1 or WP_059422996.1.
- Succinyl-CoA + 3-Oxoadipate -> 3-Oxoadipyl-CoA + Succinate in the cytosol. 3-oxoadipate CoA-transferase (EC 2.8.3.6), no gene assigned.
- 3-Dehydroshikimate -> H2O + 3,4-Dihydroxybenzoate in the cytosol. Dehydroshikimate dehydratase (EC 4.2.1.118), encoded by WP_059421603.1.
- H+ + NADH + O2 + Vanillate -> Formaldehyde + H2O + NAD+ + 3,4-Dihydroxybenzoate in the cytosol. Vanillateoxygen oxidoreductase  demethylating (EC 1.14.13.82), encoded by WP_059416873.1 and WP_059422012.1.

Genes: WP_059422996.1, WP_059424403.1, WP_059421603.1, WP_078945141.1, WP_059417050.1, WP_059415711.1, WP_059415737.1, WP_059416873.1, WP_059422012.1

Subsystem: Aromatic Compounds Degradation, B Ketoadipate pathway